16bestgem Scytosiphon promiscuus MALE: 1D-myo-inositol hexakisphosphate biosynthesis II (mammalian)
Organism: Scytosiphon promiscuus
5 reactions and 14 genes.

1. inositol-1,4,5-trisphosphate 3-kinase
   D-myo-inositol (1,4,5)-trisphosphate + ATP → H+ + D-myo-inositol (1,3,4,5)-tetrakisphosphate + ADP  (cytosol)
   Genes: S_promiscuus_M_contig23_6704_1

2. inositol-1,3,4,5-tetrakisphosphate 5-phosphatase
   D-myo-inositol (1,3,4,5)-tetrakisphosphate + H2O → D-myo-inositol (1,3,4)-trisphosphate + phosphate  (cytosol)
   Genes: (S_promiscuus_M_contig13_2258_1) or (S_promiscuus_M_contig20_5903_1) or (S_promiscuus_M_contig14_3095_1 and S_promiscuus_M_contig10_1294_1) or (S_promiscuus_M_contig23_6633_1) or (S_promiscuus_M_contig29_8481_1 and S_promiscuus_M_contig13_2258_1) or (S_promiscuus_M_contig25_7225_1) or (S_promiscuus_M_contig29_8481_1) or (S_promiscuus_M_contig15_3164_1)

3. ATP:1D-myo-inositol-1,3,4-trisphosphate 6-phosphotransferase
   D-myo-inositol (1,3,4)-trisphosphate + ATP → H+ + D-myo-inositol (1,3,4,6)-tetrakisphosphate + ADP  (cytosol)
   Genes: (S_promiscuus_M_contig20_5903_1) or (S_promiscuus_M_contig14_3019_1) or (S_promiscuus_M_contig27_7902_1) or (S_promiscuus_M_contig57_15737_1)

4. ATP:1D-myo-inositol-1,3,4,6-tetrakisphosphate 5-phosphotransferase
   D-myo-inositol (1,3,4,6)-tetrakisphosphate + ATP → H+ + D-myo-inositol 1,3,4,5,6-pentakisphosphate + ADP  (cytosol)
   Genes: S_promiscuus_M_contig23_6704_1

5. ATP:1D-myo-inositol 1,3,4,5,6-pentakisphosphate 2-phosphotransferase
   ATP + D-myo-inositol 1,3,4,5,6-pentakisphosphate → ADP + phytate + H+  (cytosol)
   Genes: (S_promiscuus_M_contig46_13783_1) or (S_promiscuus_M_contig30_9785_1)

Genes: S_promiscuus_M_contig23_6704_1, S_promiscuus_M_contig20_5903_1, S_promiscuus_M_contig14_3019_1, S_promiscuus_M_contig27_7902_1, S_promiscuus_M_contig57_15737_1, S_promiscuus_M_contig46_13783_1, S_promiscuus_M_contig30_9785_1, S_promiscuus_M_contig13_2258_1, S_promiscuus_M_contig14_3095_1, S_promiscuus_M_contig10_1294_1, S_promiscuus_M_contig23_6633_1, S_promiscuus_M_contig29_8481_1, S_promiscuus_M_contig25_7225_1, S_promiscuus_M_contig15_3164_1